2025494.3 (emmamglass/ProbioticsAndWomensHealth): genome-scale metabolic model of Anaerostipes hominis (ex Lee et al. 2021)
File 2025494.3.sbml in the GitHub repository emmamglass/ProbioticsAndWomensHealth.

The model has 1144 reactions, 1181 metabolites and 1288 genes. Metabolites by compartment: cytosol 1133, extracellular 48.
The model file names no subsystems; reactions are grouped by the subsystem or pathway that their identifiers have in BiGG, VMH, KEGG or MetaCyc, so a group may be only a fragment of its pathway.

Subsystems (reactions, genes):
- Reactions with no subsystem: 91, 132
- Purine metabolism: 71, 93
- Pyrimidine metabolism: 63, 55
- Exchange and demand reactions: 49, 0
- Transport: 42, 0
- Porphyrin and chlorophyll metabolism: 39, 45
- Fatty acid biosynthesis: 33, 17
- Glycolysis / Gluconeogenesis: 28, 77
- Cysteine and methionine metabolism: 26, 32
- Galactose metabolism: 26, 70
- Arginine and proline metabolism: 25, 26
- Fructose and mannose metabolism: 23, 159
- Phenylalanine, tyrosine and tryptophan biosynthesis: 22, 31
- Pentose phosphate pathway: 21, 62
- Glycine, serine and threonine metabolism: 21, 41
- Pentose and glucuronate interconversions: 19, 45
- Ubiquinone and other terpenoid-quinone biosynthesis: 18, 21
- Amino sugar and nucleotide sugar metabolism: 17, 24
- Nicotinate and nicotinamide metabolism: 17, 20
- Valine, leucine and isoleucine biosynthesis: 16, 16
- Folate biosynthesis: 16, 17
- Glycerophospholipid metabolism: 15, 25
- Terpenoid backbone biosynthesis: 15, 11
- Starch and sucrose metabolism: 14, 44
- One carbon pool by folate: 14, 16
- Alanine, aspartate and glutamate metabolism: 14, 21
- Pantothenate and CoA biosynthesis: 14, 19
- Lysine biosynthesis: 13, 20
- Phenylalanine metabolism: 13, 22
- Tyrosine metabolism: 13, 9
- Glyoxylate and dicarboxylate metabolism: 13, 25
- Tryptophan metabolism: 13, 10
- Histidine metabolism: 13, 14
- Methane metabolism: 12, 33
- Vitamin B6 metabolism: 12, 8
- Pyruvate metabolism: 11, 23
- Riboflavin metabolism: 10, 22
- Thiamine metabolism: 10, 9
- Butanoate metabolism: 9, 15
- Propanoate metabolism: 9, 18
- Inositol phosphate metabolism: 9, 24
- Drug metabolism - other enzymes: 9, 9
- Valine, leucine and isoleucine degradation: 9, 4
- Fatty Acid Degradation: 8, 19
- Citrate cycle (TCA cycle): 8, 9
- Glycerolipid metabolism: 8, 16
- Peptidoglycan biosynthesis: 8, 9
- Streptomycin biosynthesis: 7, 24
- Selenocompound metabolism: 7, 21
- Glutathione metabolism: 7, 4
- beta-Alanine metabolism: 6, 5
- Nitrogen metabolism: 6, 12
- Chloroalkane and chloroalkene degradation: 6, 8
- Drug metabolism - cytochrome P450: 6, 2
- Aminobenzoate degradation: 6, 13
- Glucosinolate biosynthesis: 6, 2
- Sulfur metabolism: 5, 6
- Ascorbate and aldarate metabolism: 4, 27
- Phenylpropanoid biosynthesis: 4, 5
- Monoterpenoid biosynthesis: 4, 1
- Benzoate degradation: 3, 9
- Carbon fixation in photosynthetic organisms: 3, 20
- fatty acid beta-oxidation II (peroxisome): 3, 9
- Cyanoamino acid metabolism: 3, 4
- Limonene and pinene degradation: 3, 5
- Biotin metabolism: 3, 4
- Taurine and hypotaurine metabolism: 3, 3
- Lipopolysaccharide biosynthesis: 3, 3
- Lysine degradation: 3, 5
- D-Glutamine and D-glutamate metabolism: 3, 3
- molybdenum cofactor biosynthesis: 2, 8
- Butirosin and neomycin biosynthesis: 2, 5
- Metabolism of xenobiotics by cytochrome P450: 2, 2
- Naphthalene degradation: 2, 5
- Sphingolipid metabolism: 2, 4
- Carbon fixation pathways in prokaryotes: 2, 2
- Styrene degradation: 2, 5
- Phosphonate and phosphinate metabolism: 2, 2
- D-Alanine metabolism: 2, 3
- Aminoacyl-tRNA biosynthesis: 2, 3
- Primary bile acid biosynthesis: 2, 2
- capsaicin biosynthesis: 2, 0
- glycerol degradation V: 1, 20
- Retinol metabolism: 1, 1
- C5-Branched dibasic acid metabolism: 1, 1
- Glycosphingolipid biosynthesis - ganglio series: 1, 1
- Fatty acid elongation: 1, 1
- N-Glycan biosynthesis: 1, 2
- Biosynthesis of ansamycins: 1, 5
- Biosynthesis of unsaturated fatty acids: 1, 6
- superpathway of seleno-compound metabolism: 1, 2
- S-methyl-5'-thioadenosine degradation III: 1, 1
- superpathway of (Kdo)2-lipid A biosynthesis: 1, 1
- acetyl-CoA fermentation to butanoate II: 1, 2
- Caprolactam degradation: 1, 3
- trehalose degradation I (low osmolarity): 1, 3
- Ether lipid metabolism: 1, 1
- dTDP-3-acetamido-alpha-D-fucose biosynthesis: 1, 1
- Biosynthesis of vancomycin group antibiotics: 1, 1
- cyanate degradation: 1, 2
- nylon-6 oligomer degradation: 1, 1
- Insect hormone biosynthesis: 1, 1
- Biosynthesis of 12-, 14- and 16-membered macrolides: 1, 1
- citrate lyase activation: 1, 1
- Steroid degradation: 1, 1
- enterobacterial common antigen biosynthesis: 1, 0
- mevalonate pathway II (archaea): 1, 0
- Bisphenol degradation: 1, 0
- iron reduction and absorption: 1, 0
- superpathway of fatty acid biosynthesis initiation (E. coli): 1, 0
- nitrite-dependent anaerobic methane oxidation: 1, 0
- poly(ribitol phosphate) wall teichoic acid biosynthesis I (B. subtilis): 1, 0
- nitrate reduction I (denitrification): 1, 0
- rubber biosynthesis: 1, 0
- Synthesis and degradation of ketone bodies: 1, 0
- L-methionine biosynthesis IV (archaea): 1, 0
- nitrate reduction V (assimilatory): 1, 0
- L-lysine biosynthesis I: 1, 0
- 4-aminophenol degradation: 1, 0

Biomass reaction Biomass Reaction: 0.4 Protein biosynthesis + 0.15 RNA transcription + 0.05 DNA replication + 0.05 Lipid + 0.2 Cell Wall polymer + 0.2 Cofactor Pool + 20 H2O + 20 ATP => Biomass + 20 ADP + 20 Phosphate